Organism: Oropetium thomaeum
Source: MapMan bin assignment (PLAZA 5.0)

Genes assigned to this bin (1):
- Ot_Chr6_g20870

MapMan bin: RNA processing > RNA modification > methylthiolation > tRNA methylthiotransferase
Identifier: 16.5.6.1
Parent bin: RNA processing > RNA modification > methylthiolation
